Protoheme biosynthesis in Streptomyces dysideae

Class: Porphyrin-containing compound metabolism. Proteins placed by automatic annotation (unreviewed entries).

Member: coproporphyrinogen III oxidase (coproporphyrin-forming) (EC 1.3.3.15). Genes: AQJ91_12575 (A0A101V1K1)
  coproporphyrinogen III + 3 O2 = coproporphyrin III + 3 H2O2 [RHEA:43436]
Member: coproporphyrin ferrochelatase (EC 4.99.1.9). Genes: cpfC (AQJ91_30030, A0A101UVI1)
  Fe-coproporphyrin III + 2 H(+) = coproporphyrin III + Fe(2+) [RHEA:49572]
